(R)-mevalonate biosynthesis in Grifola frondosa

Class: Metabolic intermediate biosynthesis. Proteins placed by automatic annotation (unreviewed entries).

Sub-pathway: (R)-mevalonate from acetyl-CoA
Step 3 of 3: hydroxymethylglutaryl-CoA reductase (NADPH) (EC 1.1.1.34). Genes: hmgA (A0H81_02567, A0A1C7MKG1)
  (R)-mevalonate + 2 NADP(+) + CoA = (3S)-3-hydroxy-3-methylglutaryl-CoA + 2 NADPH + 2 H(+) [RHEA:15989]
